Organism: Electrophorus electricus. Proteins placed by automatic annotation (unreviewed entries).

Sub-pathway: AMP from adenosine
Step 1 of 1: adenosine kinase (EC 2.7.1.20). Genes: ADK (A0A4W4F135), adka (A0A4W4HH22)
  adenosine + ATP = AMP + ADP + H(+) [RHEA:20824]

Pathway: AMP biosynthesis via salvage pathway (purine metabolism) in Electrophorus electricus.
